5-phospho-alpha-D-ribose 1-diphosphate biosynthesis in Ruthenibacterium lactatiformans

Class: Metabolic intermediate biosynthesis. Proteins placed by automatic annotation (unreviewed entries).

Sub-pathway: 5-phospho-alpha-D-ribose 1-diphosphate from D-ribose 5-phosphate (route I)
Step 1 of 1: ribose-phosphate diphosphokinase (EC 2.7.6.1). Genes: prs (TQ39_06965, A0A0D8J0C9)
  D-ribose 5-phosphate + ATP = 5-phospho-alpha-D-ribose 1-diphosphate + AMP + H(+) [RHEA:15609]

Not placed at a step:
Member: phosphopentomutase (EC 5.4.2.7). Genes: deoB (TQ39_00190, A0A0D8J4W8)
  2-deoxy-alpha-D-ribose 1-phosphate = 2-deoxy-D-ribose 5-phosphate [RHEA:27658]
  alpha-D-ribose 1-phosphate = D-ribose 5-phosphate [RHEA:18793]
